Pathway: ABC transporters - Plantactinospora sp. BB1
KEGG pathway plat02010
Organism: Plantactinospora sp. BB1 (Prokaryotes > Bacteria > Actinomycetota > Plantactinospora)
The steps and any description are KEGG's general ones. This genome's genes are matched to them by orthology.
Class: Environmental Information Processing > Membrane transport

The ATP-binding cassette (ABC) transporters form one of the largest known protein families, and are widespread in bacteria, archaea, and eukaryotes. They couple ATP hydrolysis to active transport of a wide variety of substrates such as ions, sugars, lipids, sterols, peptides, proteins, and drugs. The structure of a prokaryotic ABC transporter usually consists of three components; typically two integral membrane proteins each having six transmembrane segments, two peripheral proteins that bind and hydrolyze ATP, and a periplasmic (or lipoprotein) substrate-binding protein. Many of the genes for the three components form operons as in fact observed in many bacterial and archaeal genomes. On the other hand, in a typical eukaryotic ABC transporter, the membrane spanning protein and the ATP-binding protein are fused, forming a multi-domain protein with the membrane-spanning domain (MSD) and the nucleotide-binding domain (NBD).

## Interactions and regulation (reference wiring, genes placed by orthology)
  Key: -> activation, -| inhibition, => induced expression, =| repressed expression, --- binding, -+- dissociation, ..> indirect effect, -/- lost interaction, ... state change.
  Orthophosphate is linked to the complex of C6W10_08250 [pstB] + pstA + pstC + pstS (relation type not given)
  Teichoic acid is linked to the complex of C6W10_06495 [tagH] + C6W10_06490 [tagG] (relation type not given)
  Alkanesulfonate is linked to the complex of C6W10_02475 [ssuB]/C6W10_05305 [ssuB] + C6W10_02470 [ssuC]/C6W10_05310 [ssuC] + C6W10_02465 [ssuA]/C6W10_05315 [ssuA] (relation type not given)
  Lipo-oligosaccharide is linked to the complex of C6W10_34760 [nodI] + C6W10_34750 [nodJ]/C6W10_34755 [nodJ] (relation type not given)
  Fe3+ is linked to the complex of C6W10_05250 [afuC]/C6W10_10555 [afuC] + C6W10_05255 [afuB]/C6W10_10560 [afuB] + C6W10_05260 [afuA]/C6W10_10550 [afuA] (relation type not given)
  Molybdate is linked to the complex of C6W10_00700 [modC] + modB + modA (relation type not given)
  L-Glutamate is linked to the complex of C6W10_14875 [gluA] + C6W10_14860 [gluD] + C6W10_14865 [gluC] + C6W10_07050 [gluB]/C6W10_14870 [gluB] (relation type not given)
  Maltose/Maltodextrin is linked to C6W10_01095 [msmX] group (C6W10_01095 [msmX], C6W10_01160 [msmX], C6W10_05835 [msmX], C6W10_07725 [msmX], C6W10_10885 [msmX], C6W10_29335 [msmX]) (relation type not given)
  Betaine/Choline/L-Proline is linked to the complex of C6W10_07305 [opuA] + C6W10_07310 [opuBD]/C6W10_07315 [opuBD] + C6W10_07320 [opuC] (relation type not given)
  Galactose oligosaccharide/Cyclomaltodextrin/Maltodextrin is linked to the complex of C6W10_01095 [msmX] group + C6W10_09560 [ganQ] + C6W10_09555 [ganP] + C6W10_09550 [cycB] (relation type not given)
  L-Valine/L-Leucine/L-Isoleucine is linked to the complex of livF group (livF, C6W10_01365 [livF], C6W10_03435 [livF], C6W10_04690 [livF], C6W10_16440 [livF], C6W10_19960 [livF], C6W10_21505 [livF], C6W10_25285 [livF], C6W10_36055 [livF]) + livG group (livG, C6W10_04990 [livG], C6W10_01360 [livG], C6W10_03175 [livG], C6W10_03440 [livG], C6W10_04695 [livG], C6W10_16435 [livG], C6W10_19965 [livG], C6W10_25290 [livG], C6W10_36050 [livG]) + C6W10_01345 [livM] group (C6W10_01345 [livM], C6W10_03445 [livM], C6W10_04700 [livM], C6W10_04990 [livG], C6W10_16430 [livM], C6W10_19945 [livM], C6W10_21495 [livM], C6W10_25275 [livM], C6W10_36045 [livM]) + C6W10_01350 [livH] group (C6W10_01350 [livH], C6W10_03450 [livH], C6W10_04705 [livH], C6W10_04995 [livH], C6W10_16425 [livH], C6W10_19950 [livH], C6W10_21500 [livH], C6W10_25280 [livH], C6W10_36040 [livH]) + C6W10_03185 [livK] group (C6W10_03185 [livK], C6W10_03455 [livK], C6W10_04710 [livK], C6W10_05000 [livK], C6W10_09655 [livK], C6W10_16420 [livK], C6W10_19955 [livK], C6W10_21515 [livK], C6W10_24400 [livK], C6W10_25295 [livK], C6W10_30485 [livK], C6W10_31160 [livK], C6W10_36035 [livK]) (relation type not given)
  Melibiose/Raffinose/Isomaltotriose is linked to the complex of C6W10_01095 [msmX] group + C6W10_03505 [msmG]/C6W10_13930 [msmG]/C6W10_20825 [msmG] + C6W10_03500 [msmF]/C6W10_13925 [msmF]/C6W10_20830 [msmF] + C6W10_03495 [msmE]/C6W10_13920 [msmE]/C6W10_20835 [msmE] (relation type not given)
  Mannitol/D-Sorbitol is linked to C6W10_01095 [msmX] group (relation type not given)
  Urea is linked to the complex of urtE + urtD + urtC + urtB + urtA (relation type not given)
  Sucrose/Maltose/alpha,alpha-Trehalose is linked to the complex of C6W10_14480 [aglE]/C6W10_22505 [aglE] + C6W10_01095 [msmX] group + C6W10_22515 [aglG] + C6W10_22510 [aglF] (relation type not given)
  Aldotetraouronic acid is linked to the complex of C6W10_01745 [lplC] group (C6W10_01745 [lplC], C6W10_16380 [lplC], C6W10_21010 [lplC], C6W10_25525 [lplC]) + C6W10_01740 [lplB] group (C6W10_01740 [lplB], C6W10_16385 [lplB], C6W10_21005 [lplB], C6W10_25530 [lplB]) + C6W10_01750 [lplA] group (C6W10_01750 [lplA], C6W10_16375 [lplA], C6W10_21015 [lplA], C6W10_25535 [lplA]) (relation type not given)
  Oligopeptide is linked to the complex of C6W10_03905 [oppF]/C6W10_23945 [oppF]/C6W10_24010 [oppF] + C6W10_03900 [oppD]/C6W10_23940 [oppD]/C6W10_24015 [oppD] + C6W10_23935 [oppC]/C6W10_24020 [oppC] + C6W10_23930 [oppB]/C6W10_24025 [oppB] + C6W10_23925 [oppA]/C6W10_24030 [oppA]/C6W10_33325 [oppA] (relation type not given)
  alpha,alpha-Trehalose/Maltose is linked to the complex of C6W10_05840 [thuG] + C6W10_05845 [thuF] + C6W10_05850 [thuE] (relation type not given)
  N-Acetyl-D-glucosamine is linked to the complex of C6W10_17285 [ngcG]/C6W10_33070 [ngcG]/C6W10_33095 [ngcG] + C6W10_17280 [ngcF]/C6W10_33075 [ngcF]/C6W10_33100 [ngcF] + ngcE (relation type not given)
  Cellobiose is linked to the complex of C6W10_01095 [msmX] group + C6W10_15515 [cebG] + C6W10_15510 [cebF] + C6W10_15505 [cebE] (relation type not given)
  alpha-1,5-L-Arabinobiose/alpha-1,5-L-Arabinotriose/alpha-1,5-L-Arabinotetraose is linked to C6W10_01095 [msmX] group (relation type not given)
  Chitobiose is linked to the complex of C6W10_17215 [dasC] + C6W10_17220 [dasB] + C6W10_17225 [dasA] + C6W10_01095 [msmX] group (relation type not given)
  Xylobiose is linked to C6W10_29260 [bxlE] (relation type not given)
  Phospholipid is linked to the complex of C6W10_01990 [mlaF] + C6W10_01995 [mlaE]/C6W10_02000 [mlaE] + C6W10_02005 [mlaD] group (C6W10_02005 [mlaD], C6W10_02010 [mlaD], C6W10_02015 [mlaD], C6W10_02020 [mlaD], C6W10_02025 [mlaD], C6W10_02030 [mlaD]) (relation type not given)
  Coelichelin/Fe-enterobactin is linked to the complex of C6W10_20990 [desE] group (C6W10_20990 [desE], C6W10_29225 [desE], C6W10_01595 [fagD], C6W10_05275 [fagD], C6W10_11175 [fagD]) + C6W10_01600 [fepD]/C6W10_05290 [fepD]/C6W10_11190 [fepD] + C6W10_01610 [fepC]/C6W10_05280 [fepC]/C6W10_11180 [fepC] + C6W10_01605 [fepG]/C6W10_05285 [fepG]/C6W10_11185 [fepG] (relation type not given)
  D-Glucose/D-Mannose is linked to C6W10_01095 [msmX] group (relation type not given)
  Adenosine/Inosine/Uridine is linked to the complex of C6W10_09590 [bmpA] + C6W10_09605 [nupC] + C6W10_09595 [nupA] + C6W10_09600 [nupB] (relation type not given)
  Zinc cation is linked to the complex of C6W10_34865 [znuC] + C6W10_34870 [znuB] + C6W10_34860 [znuA] (relation type not given)
  D-Xylose is linked to the complex of C6W10_24170 [xylG] + C6W10_24175 [xylH] + C6W10_24165 [xylF] (relation type not given)
  AI-2/D-Ribose/D-Xylose is linked to the complex of C6W10_34735 [rbsA]/C6W10_35565 [rbsA] + C6W10_34730 [rbsC]/C6W10_35570 [rbsC] + C6W10_20710 [rbsB]/C6W10_34725 [rbsB]/C6W10_35560 [rbsB] (relation type not given)
  D-Galactofuranose is linked to the complex of C6W10_03005 [ytfQ] + C6W10_03000 [ytfR] + C6W10_02990 [ytfT]/C6W10_02995 [ytfT] (relation type not given)
  Cobalt ion is linked to the complex of cbiQ + C6W10_12460 [cbiM] + C6W10_12475 [cbiO] + C6W10_12465 [cbiN] (relation type not given)
  Nickel is linked to the complex of cbiQ + C6W10_12460 [cbiM] + C6W10_12475 [cbiO] (relation type not given)
  D-Rhamnose is linked to the complex of C6W10_17435 [rhaT] + C6W10_17445 [rhaQ] + C6W10_17440 [rhaP] + rhaS (relation type not given)
  Biotin is linked to C6W10_34980 [ecfT] (relation type not given)
  sn-Glycerol 3-phosphate is linked to the complex of C6W10_16490 [ugpE] + C6W10_16495 [ugpA] + C6W10_16485 [ugpB] (relation type not given)

## Genes
  C6W10_02465: sulfonate ABC transporter substrate-binding protein [K15553]
  C6W10_05315: ABC transporter [K15553]
  C6W10_02470: ABC transporter permease [K15554]
  C6W10_05310: ABC transporter permease [K15554]
  C6W10_02475: ABC transporter ATP-binding protein [K15555; EC 7.6.2.14]
  C6W10_05305: sulfonate ABC transporter ATP-binding protein [K15555; EC 7.6.2.14]
  modA (C6W10_00690): molybdate ABC transporter substrate-binding protein [K02020]
  modB (C6W10_00695): molybdate ABC transporter permease subunit [K02018]
  C6W10_00700: ABC transporter ATP-binding protein [K02017; EC 7.3.2.5]
  C6W10_05260: iron ABC transporter substrate-binding protein [K02012]
  C6W10_10550: iron ABC transporter substrate-binding protein [K02012]
  C6W10_05255: iron transporter permease [K02011]
  C6W10_10560: iron ABC transporter permease [K02011]
  C6W10_05250: polyamine ABC transporter ATP-binding protein [K02010; EC 7.2.2.7]
  C6W10_10555: spermidine/putrescine ABC transporter ATP-binding protein [K02010; EC 7.2.2.7]
  C6W10_07320: glycine/betaine ABC transporter substrate-binding protein [K05845]
  C6W10_07310: quaternary ammonium transporter [K05846]
  C6W10_07315: ABC transporter permease [K05846]
  C6W10_07305: glycine/betaine ABC transporter [K05847; EC 7.6.2.9]
  C6W10_01095: sugar ABC transporter ATP-binding protein [K10112; EC 7.5.2.-]
  C6W10_01160: ABC transporter [K10112; EC 7.5.2.-]
  C6W10_05835: ABC transporter ATP-binding protein [K10112; EC 7.5.2.-]
  C6W10_07725: sugar ABC transporter ATP-binding protein [K10112; EC 7.5.2.-]
  C6W10_10885: sugar ABC transporter ATP-binding protein [K10112; EC 7.5.2.-]
  C6W10_29335: sugar ABC transporter ATP-binding protein [K10112; EC 7.5.2.-]
  C6W10_09550: sugar ABC transporter substrate-binding protein [K15770]
  C6W10_09555: ABC transporter permease [K15771]
  C6W10_09560: ABC transporter permease [K15772]
  C6W10_03495: ABC transporter substrate-binding protein [K10117]
  C6W10_13920: ABC transporter substrate-binding protein [K10117]
  C6W10_20835: sugar ABC transporter substrate-binding protein [K10117]
  C6W10_03500: ABC transporter permease [K10118]
  C6W10_13925: sugar ABC transporter permease [K10118]
  C6W10_20830: sugar ABC transporter permease [K10118]
  C6W10_03505: sugar ABC transporter permease [K10119]
  C6W10_13930: thiamine ABC transporter ATP-binding protein [K10119]
  C6W10_20825: thiamine ABC transporter ATP-binding protein [K10119]
  C6W10_14480: ABC transporter substrate-binding protein [K10232]
  C6W10_22505: sugar ABC transporter substrate-binding protein [K10232]
  C6W10_22510: ABC transporter permease [K10233]
  C6W10_22515: sugar ABC transporter permease [K10234]
  C6W10_01750: hypothetical protein [K17318]
  C6W10_16375: sugar ABC transporter substrate-binding protein [K17318]
  C6W10_21015: sugar ABC transporter substrate-binding protein [K17318]
  C6W10_25535: sugar ABC transporter substrate-binding protein [K17318]
  C6W10_01740: polysaccharide ABC transporter ATP-binding protein [K17319]
  C6W10_16385: polysaccharide ABC transporter ATP-binding protein [K17319]
  C6W10_21005: protein lplB [K17319]
  C6W10_25530: polysaccharide ABC transporter ATP-binding protein [K17319]
  C6W10_01745: ABC transporter permease [K17320]
  C6W10_16380: ABC transporter permease [K17320]
  C6W10_21010: sugar ABC transporter permease [K17320]
  C6W10_25525: ABC transporter permease [K17320]
  C6W10_05850: ABC transporter substrate-binding protein [K10236]
  C6W10_05845: ABC transporter permease [K10237]
  C6W10_05840: sugar ABC transporter permease [K10238]
  ngcE (C6W10_17275): carbohydrate ABC transporter, N-acetylglucosamine/diacetylchitobiose-binding protein [K10200]
  ngcE (C6W10_33080): carbohydrate ABC transporter, N-acetylglucosamine/diacetylchitobiose-binding protein [K10200]
  ngcE (C6W10_33105): carbohydrate ABC transporter, N-acetylglucosamine/diacetylchitobiose-binding protein [K10200]
  C6W10_17280: ABC transporter permease [K10201]
  C6W10_33075: ABC transporter permease [K10201]
  C6W10_33100: ABC transporter permease [K10201]
  C6W10_17285: sugar ABC transporter permease [K10202]
  C6W10_33070: sugar ABC transporter permease [K10202]
  C6W10_33095: sugar ABC transporter permease [K10202]
  C6W10_15505: ABC transporter substrate-binding protein [K10240]
  C6W10_15510: ABC transporter permease [K10241]
  C6W10_15515: sugar ABC transporter permease [K10242]
  C6W10_17225: ABC transporter substrate-binding protein [K17329]
  C6W10_17220: sugar transporter [K17330]
  C6W10_17215: sugar ABC transporter permease [K17331]
  C6W10_29260: sugar-binding protein [K17326]
  C6W10_00515: sugar ABC transporter substrate-binding protein [K10546]
  C6W10_03690: sugar ABC transporter substrate-binding protein [K10546]
  C6W10_00520: sugar ABC transporter permease [K10547]
  C6W10_03680: sugar ABC transporter permease [K10547]
  C6W10_00525: ABC transporter ATP-binding protein [K10548; EC 7.5.2.-]
  C6W10_03685: ABC transporter ATP-binding protein [K10548; EC 7.5.2.-]
  C6W10_02005: mammalian cell entry protein [K02067]
  C6W10_02010: MCE family protein [K02067]
  C6W10_02015: ABC transporter substrate-binding protein [K02067]
  C6W10_02020: mammalian cell entry protein [K02067]
  C6W10_02025: mammalian cell entry protein [K02067]
  C6W10_02030: ABC transporter substrate-binding protein [K02067]
  C6W10_01995: ABC transporter permease [K02066]
  C6W10_02000: ABC transporter permease [K02066]
  C6W10_01990: ABC transporter ATP-binding protein [K02065]
  C6W10_09590: BMP family ABC transporter substrate-binding protein [K07335]
  C6W10_09600: ABC transporter permease [K23535]
  C6W10_09605: ABC transporter permease [K23536]
  C6W10_09595: heme ABC transporter ATP-binding protein [K23537]
  C6W10_20710: ABC transporter substrate-binding protein [K10439]
  C6W10_34725: sugar ABC transporter substrate-binding protein [K10439]
  C6W10_35560: sugar ABC transporter [K10439]
  C6W10_34730: ABC transporter [K10440]
  C6W10_35570: ABC transporter permease [K10440]
  C6W10_34735: sugar ABC transporter ATP-binding protein [K10441; EC 7.5.2.7]
  C6W10_35565: sugar ABC transporter ATP-binding protein [K10441; EC 7.5.2.7]
  C6W10_03005: LacI family transcriptional regulator [K23508]
  C6W10_02990: sugar ABC transporter permease YjfF [K23509]
  C6W10_02995: sugar ABC transporter permease [K23509]
  C6W10_03000: sugar ABC transporter ATP-binding protein [K10820; EC 7.5.2.9]
  C6W10_24165: sugar ABC transporter substrate-binding protein [K10543]
  C6W10_24175: ABC transporter permease [K10544]
  C6W10_24170: sugar ABC transporter ATP-binding protein [K10545; EC 7.5.2.10]
  rhaS (C6W10_17450): rhamnose ABC transporter substrate-binding protein [K10559]
  C6W10_17440: ATPase [K10560]
  C6W10_17445: ATPase [K10561]
  C6W10_17435: D-xylose ABC transporter ATP-binding protein [K10562; EC 7.5.2.-]
  C6W10_16485: ABC transporter substrate-binding protein [K05813]
  C6W10_16495: glycerol-3-phosphate ABC transporter permease [K05814]
  C6W10_16490: carbohydrate ABC transporter permease [K05815]
  pstS (C6W10_08265): phosphate ABC transporter substrate-binding protein PstS [K02040]
  pstC (C6W10_08260): phosphate ABC transporter permease subunit PstC [K02037]
  pstA (C6W10_08255): phosphate ABC transporter permease PtsA [K02038]
  C6W10_08250: phosphate ABC transporter ATP-binding protein [K02036; EC 7.3.2.1]
  C6W10_07050: glutamate-binding protein [K10005]
  C6W10_14870: ABC transporter substrate-binding protein [K10005]
  C6W10_14865: amino acid ABC transporter permease [K10006]
  C6W10_14860: amino acid ABC transporter permease [K10007]
  C6W10_14875: glutamate ABC transporter ATP-binding protein [K10008; EC 7.4.2.1]
  C6W10_03185: amino acid ABC transporter substrate-binding protein [K01999]
  C6W10_03455: amino acid ABC transporter substrate-binding protein [K01999]
  C6W10_04710: branched-chain amino acid ABC transporter substrate-binding protein [K01999]
  C6W10_05000: ABC transporter substrate-binding protein [K01999]
  C6W10_09655: ABC transporter substrate-binding protein [K01999]
  C6W10_16420: hypothetical protein [K01999]
  C6W10_19955: branched-chain amino acid ABC transporter substrate-binding protein [K01999]
  C6W10_21515: ABC transporter substrate-binding protein [K01999]
  C6W10_24400: ABC transporter substrate-binding protein [K01999]
  C6W10_25295: amino acid ABC transporter substrate-binding protein [K01999]
  C6W10_30485: ABC transporter substrate-binding protein [K01999]
  C6W10_31160: branched-chain amino acid ABC transporter substrate-binding protein [K01999]
  C6W10_36035: branched chain amino acid ABC transporter substrate-binding protein [K01999]
  C6W10_01350: branched-chain amino acid ABC transporter permease [K01997]
  C6W10_03450: amino acid ABC transporter permease [K01997]
  C6W10_04705: amino acid ABC transporter permease [K01997]
  C6W10_04995: branched-chain amino acid ABC transporter permease [K01997]
  C6W10_16425: hypothetical protein [K01997]
  C6W10_19950: branched-chain amino acid ABC transporter permease [K01997]
  C6W10_21500: branched-chain amino acid ABC transporter permease [K01997]
  C6W10_25280: branched-chain amino acid ABC transporter permease [K01997]
  C6W10_36040: branched-chain amino acid ABC transporter permease [K01997]
  C6W10_01345: branched-chain amino acid ABC transporter permease [K01998]
  C6W10_03445: branched-chain amino acid ABC transporter permease [K01998]
  C6W10_04700: branched-chain amino acid ABC transporter permease [K01998]
  C6W10_04990: branched-chain amino acid ABC transporter permease [K01995, K01998]
  C6W10_16430: hypothetical protein [K01998]
  C6W10_19945: branched-chain amino acid ABC transporter permease [K01998]
  C6W10_21495: branched-chain amino acid ABC transporter permease [K01998]
  C6W10_25275: branched-chain amino acid ABC transporter permease [K01998]
  C6W10_36045: branched-chain amino acid ABC transporter permease [K01998]
  C6W10_01360: ABC transporter ATP-binding protein [K01995]
  C6W10_03175: ABC transporter ATP-binding protein [K01995]
  C6W10_03440: ABC transporter ATP-binding protein [K01995]
  C6W10_04695: ABC transporter ATP-binding protein [K01995]
  C6W10_16435: hypothetical protein [K01995]
  C6W10_19965: ABC transporter ATP-binding protein [K01995]
  livG (C6W10_21510): high-affinity branched-chain amino acid ABC transporter ATP-binding protein LivG [K01995]
  C6W10_25290: ABC transporter ATP-binding protein [K01995]
  C6W10_36050: ABC transporter ATP-binding protein [K01995]
  C6W10_01365: ABC transporter ATP-binding protein [K01996]
  C6W10_03435: ABC transporter ATP-binding protein [K01996]
  C6W10_04690: ABC transporter ATP-binding protein [K01996]
  livF (C6W10_04985): branched-chain amino acid ABC transporter ATP-binding protein [K01996]
  C6W10_16440: ABC transporter ATP-binding protein [K01996]
  C6W10_19960: ABC transporter ATP-binding protein [K01996]
  C6W10_21505: ABC transporter ATP-binding protein [K01996]
  C6W10_25285: ABC transporter ATP-binding protein [K01996]
  C6W10_36055: ABC transporter ATP-binding protein [K01996]
  urtA (C6W10_32300): urea ABC transporter substrate-binding protein [K11959]
  urtB (C6W10_32295): urea ABC transporter permease subunit UrtB [K11960]
  urtC (C6W10_32290): urea ABC transporter permease subunit UrtC [K11961]
  urtD (C6W10_32285): urea ABC transporter ATP-binding protein UrtD [K11962]
  urtE (C6W10_32280): urea ABC transporter ATP-binding subunit UrtE [K11963]
  C6W10_23925: 4-phytase [K15580]
  C6W10_24030: 4-phytase [K15580]
  C6W10_33325: 4-phytase [K15580]
  C6W10_23930: ABC transporter permease [K15581]
  C6W10_24025: ABC transporter permease [K15581]
  C6W10_23935: peptide ABC transporter permease [K15582]
  C6W10_24020: peptide ABC transporter permease [K15582]
  C6W10_03900: methionine ABC transporter ATP-binding protein [K15583]
  C6W10_23940: methionine ABC transporter ATP-binding protein [K15583]
  C6W10_24015: methionine ABC transporter ATP-binding protein [K15583]
  C6W10_03905: peptide ABC transporter ATP-binding protein [K10823]
  C6W10_23945: peptide ABC transporter ATP-binding protein [K10823]
  C6W10_24010: peptide ABC transporter ATP-binding protein [K10823]
  C6W10_20990: ABC transporter substrate-binding protein [K25287]
  C6W10_29225: ABC transporter substrate-binding protein [K25287]
  C6W10_01595: iron ABC transporter substrate-binding protein [K25286]
  C6W10_05275: iron-siderophore ABC transporter substrate-binding protein [K25286]
  C6W10_11175: iron siderophore-binding protein [K25286]
  C6W10_01600: iron ABC transporter permease [K23186]
  C6W10_05290: iron ABC transporter permease [K23186]
  C6W10_11190: iron ABC transporter permease [K23186]
  C6W10_01605: iron ABC transporter permease [K23187]
  C6W10_05285: iron ABC transporter [K23187]
  C6W10_11185: iron ABC transporter [K23187]
  C6W10_01610: cobalamin/Fe3+-siderophore ABC transporter ATP-binding protein [K23188; EC 7.2.2.17, 7.2.2.-]
  C6W10_05280: cobalamin/Fe(3+)-siderophore ABC transporter ATP-binding protein [K23188; EC 7.2.2.17, 7.2.2.-]
  C6W10_11180: cobalamin/Fe(3+)-siderophore ABC transporter ATP-binding protein [K23188; EC 7.2.2.17, 7.2.2.-]
  C6W10_34860: zinc ABC transporter substrate-binding protein [K09815]
  C6W10_34870: ABC transporter [K09816]
  C6W10_34865: ABC transporter [K09817; EC 7.2.2.20]
  C6W10_12465: cobalamin biosynthesis protein CbiM [K02009]
  C6W10_12460: cobalamin biosynthesis protein CbiM [K02007]
  cbiQ (C6W10_12470): cobalt ECF transporter T component CbiQ [K02008]
  C6W10_12475: cobalt ABC transporter ATP-binding protein [K02006]
  C6W10_34980: energy-coupling factor transporter transmembrane protein EcfT [K16785]
  C6W10_06490: ABC transporter [K09692]
  C6W10_06495: teichoic acid ABC transporter ATP-binding protein [K09693; EC 7.5.2.4]
  C6W10_34750: ABC transporter [K09694]
  C6W10_34755: ABC transporter [K09694]
  C6W10_34760: ABC transporter [K09695]
  C6W10_11505: ABC transporter permease [K09811]
  ftsE (C6W10_11500): cell division ATP-binding protein FtsE [K09812]
  C6W10_20365: ABC transporter [K14698; EC 7.-.-.-]
  C6W10_20370: ABC transporter [K14699; EC 7.-.-.-]
  C6W10_06570: multidrug ABC transporter ATP-binding protein [K18887]
  C6W10_06575: multidrug ABC transporter ATP-binding protein [K18888]
  cydC (C6W10_09675): thiol reductant ABC exporter subunit CydC [K16012]
  cydD (C6W10_09680): thiol reductant ABC exporter subunit CydD [K16013]
  C6W10_12350: antibiotic ABC transporter ATP-binding protein [K18230]
  C6W10_16090: tylosin resistance protein TlrC [K18230]
  C6W10_24805: ABC transporter ATP-binding protein [K18230]
  C6W10_31800: ABC transporter [K18230]

## Compounds on the reference map, across all species
Orthophosphate; L-Glutamate; D-Glucose; Heme; Manganese; Glycine; Zinc cation; L-Alanine; L-Lysine; L-Aspartate; Glutathione; Sulfate; L-Arginine; L-Glutamine; L-Serine; Copper; L-Ornithine; L-Phenylalanine; Urea; Nitrite; Sucrose; sn-Glycerol 3-phosphate; D-Fructose; Oligopeptide; Dipeptide; Choline; Glycerol; Biotin; D-Ribose; L-Leucine; Putrescine; L-Histidine; myo-Inositol; N-Acetyl-D-glucosamine; L-Proline; L-Amino acid; D-Mannose; Cobalt ion; D-Xylose; L-Valine; Cellobiose; L-Threonine; Maltose; Adenosine; Lactose; Nitrate; Taurine; Riboflavin; L-Arabinose; HCO3-; Nickel; Inosine; Uridine; Spermidine; Thiosulfate; Deoxyguanosine; D-Galacturonate; Lipopolysaccharide; Thiamine; Xylitol; Guanosine; Mannitol; L-Isoleucine; 5-Aminolevulinate; Pectate; Cytidine; Carnitine; L-Cystine; Raffinose; Erythritol; Deoxyuridine; Deoxyadenosine; Betaine; D-Sorbitol; D-Methionine; Phospholipid; Deoxycytidine; Choline sulfate; Cyclomaltodextrin; alpha,alpha-Trehalose; Orthophosphoric monoester; Hydroxyproline; Inositol 1-phosphate; 4-Trimethylammoniobutanoate; 4-Amino-5-hydroxymethyl-2-methylpyrimidine; Sodium cation; Cyanate; D-Allose; Phthalate; Xylobiose; Bacitracin; Chitobiose; Nopaline; D-Rhamnose; Xanthosine; Lipoprotein; Maltotriose; Maltodextrin; Oleandomycin; Isomaltotriose; Digalacturonate; 2-Aminoethylphosphonate; Galactose oligosaccharide; Methyl beta-D-galactoside; (E)-4-(Trimethylammonio)but-2-enoate; Octopine; Ciprofloxacin; Melibiose; Deoxyinosine; Vitamin B12; Fe(III)hydroxamate; Fe(III)dicitrate; Fe-enterobactin; Molybdate; Norfloxacin; Capsular polysaccharide; Lipo-oligosaccharide; Teichoic acid; Hemine; Sparfloxacin; Moxifloxacin; Polymyxin B; Colistin sulfate; Fe2+; Fe3+; Alkanesulfonate; Coelichelin; AI-2; Mannopine; Nickel(2+); N-Formyl-4-amino-5-aminomethyl-2-methylpyrimidine; alpha-1,5-L-Arabinobiose; alpha-1,5-L-Arabinotriose; alpha-1,5-L-Arabinotetraose; Aldotetraouronic acid; Tungstate; D-Galactofuranose; S-Methyl-L-cysteine; Maltotetraose
